Organism: Hordeum vulgare
Source: MapMan bin assignment (PLAZA 5.0)

Galacturonosyltransferase (7):
Horvu_MOREX_2H01G163700, Horvu_MOREX_2H01G556100, Horvu_MOREX_4H01G023300, Horvu_MOREX_4H01G244000, Horvu_MOREX_4H01G299000, Horvu_MOREX_6H01G478200, Horvu_MOREX_7H01G230100

Glucuronosyltransferase activities (7):
Horvu_MOREX_4H01G551400, Horvu_MOREX_1H01G336300, Horvu_MOREX_3H01G506900, Horvu_MOREX_5H01G110600, Horvu_MOREX_4H01G452500, Horvu_MOREX_1H01G415600, Horvu_MOREX_3H01G568800

Xylosyltransferase activities (18):
Horvu_MOREX_1H01G086400, Horvu_MOREX_1H01G556700, Horvu_MOREX_2H01G038500, Horvu_MOREX_2H01G085700, Horvu_MOREX_2H01G085800, Horvu_MOREX_2H01G426400, Horvu_MOREX_2H01G667700, Horvu_MOREX_2H01G704600, Horvu_MOREX_3H01G034400, Horvu_MOREX_3H01G164200, Horvu_MOREX_3H01G367400, Horvu_MOREX_3H01G599400, Horvu_MOREX_3H01G599600, Horvu_MOREX_3H01G599900, Horvu_MOREX_4H01G312300, Horvu_MOREX_5H01G460200, Horvu_MOREX_7H01G293700, Horvu_MOREX_7H01G605900

Alpha-1,3-arabinosyltransferase (2):
Horvu_MOREX_1H01G400600, Horvu_MOREX_1H01G522200

MapMan bin: Cell wall organisation > hemicellulose > xylan > biosynthesis
Identifier: 21.2.2.1
Parent bin: Cell wall organisation > hemicellulose > xylan
Child terms with annotated genes: Cell wall organisation > hemicellulose > xylan > biosynthesis > galacturonosyltransferase (7); Cell wall organisation > hemicellulose > xylan > biosynthesis > glucuronosyltransferase activities (7); Cell wall organisation > hemicellulose > xylan > biosynthesis > xylosyltransferase activities (18); Cell wall organisation > hemicellulose > xylan > biosynthesis > xylan alpha-1,3-arabinosyltransferase (2)
